EMBL GEMs Acetobacter senegalensis 108B: genome-scale metabolic model of Acetobacter senegalensis 108B
Built automatically with CarveMe from the RefSeq genome (Machado et al. 2018, PMID 30192979).

The model has 1592 reactions, 1191 metabolites and 681 genes. Metabolites by compartment: cytosol 813, periplasm 214, extracellular space 164.
The model file names no subsystems; reactions are grouped by the subsystem or pathway that their identifiers have in BiGG, VMH, KEGG or MetaCyc, so a group may be only a fragment of its pathway.

Subsystems (reactions, genes):
- Exchange and demand reactions: 165, 0
- Transport, Inner Membrane: 135, 54
- Cofactor and Prosthetic Group Biosynthesis: 131, 105
- Glycerophospholipid metabolism: 110, 12
- Cell Envelope Biosynthesis: 101, 37
- Alternate Carbon Metabolism: 90, 61
- Transport, Outer Membrane Porin: 86, 6
- Nucleotide Salvage Pathway: 67, 43
- Transport: 66, 38
- Membrane Lipid Metabolism: 45, 14
- Lipopolysaccharide Biosynthesis / Recycling: 43, 15
- Transport, extracellular: 40, 22
- Inorganic Ion Transport and Metabolism: 35, 29
- Arginine and proline metabolism: 32, 29
- Oxidative Phosphorylation: 26, 31
- Purine and Pyrimidine Biosynthesis: 22, 22
- Valine, leucine, and isoleucine metabolism: 19, 16
- Tyrosine, Tryptophan, and Phenylalanine Metabolism: 19, 26
- Glycolysis / Gluconeogenesis: 17, 20
- Lysine metabolism: 16, 7
- Transport, Outer Membrane: 16, 6
- Threonine and Lysine Metabolism: 13, 16
- Murein Recycling: 12, 8
- Pyruvate metabolism: 12, 15
- Murein Biosynthesis: 12, 6
- Cysteine Metabolism: 11, 16
- Histidine metabolism: 11, 12
- PHAs Metabolism: 10, 1
- Methionine Metabolism: 10, 10
- Citric Acid Cycle: 9, 7
- Nitrogen metabolism: 9, 7
- Glycine and Serine Metabolism: 9, 9
- Folate Metabolism: 9, 6
- Pentose phosphate pathway: 9, 8
- 4 hydroxyphenylacetate catabolism: 8, 8
- Reactions with no subsystem: 8, 7
- Phosphate and sulfur: 7, 1
- Vitamins and Cofactor Biosynthesis: 6, 3
- Butanoate metabolism: 5, 3
- Alanine and Aspartate Metabolism: 5, 9
- Fatty acid activation: 5, 1
- Central Metabolism: 5, 5
- Anaplerotic Reactions: 5, 5
- Carbohydrates and related molecules: 4, 2
- Methylglyoxal Metabolism: 4, 7
- Glycolysis: 3, 3
- Aromatic Acid Breakdown: 3, 3
- Fatty Acid Degradation: 3, 3
- Purine metabolism: 3, 1
- Folate biosynthesis: 3, 3
- Pyrimidine catabolism: 3, 2
- Fatty Acid Metabolism: 3, 1
- Amino acids and related molecules: 3, 3
- Glutamate metabolism: 3, 4
- Glycine, serine, alanine, and threonine metabolism: 3, 2
- Nucleotides and nucleic acids: 3, 6
- Lipids: 2, 1
- Propanoate metabolism: 2, 2
- Nucleotide Metabolism: 2, 2
- Nucleotides: 2, 3
- TCA cycle: 2, 2
- Sulfur metabolism: 2, 2
- Starch and sucrose metabolism: 2, 2
- Aromatic Compound degradation: 2, 0
- Aromatic Compounds Degradation, Toluene Pathway: 2, 2
- Other Amino Acid Metabolism: 2, 2
- Pyrimidine metabolism: 2, 2
- Riboflavin metabolism: 2, 3
- Polyprenyl Metabolism: 2, 1
- Galactose metabolism: 2, 0
- Glucan Metabolism: 2, 1
- Glyoxylate Metabolism: 2, 4
- Tyrosine metabolism: 2, 3
- Sugar Metabolism: 2, 1
- Biomass and maintenance functions: 2, 2
- Respiration: 2, 2
- Xylan Metabolism: 2, 1
- Benzoate degradation: 1, 1
- Carbohydrate Metabolism: 1, 1
- Coenzymes and prosthetic groups: 1, 1
- Purine metabolism (De novo): 1, 2
- Glycerolipid metabolism: 1, 2
- Redox Metabolism: 1, 1
- Alanine, aspartate and glutamate metabolism: 1, 1
- Glycine, serine and threonine metabolism: 1, 1
- Cellulose Metabolism: 1, 1
- Alternate Carbon and Nitrogen source, Amines and Polyamines Metabolism: 1, 1
- Secondary transporters: 1, 0
- Phenylacetyl-CoA pathway: 1, 3
- Valine, leucine and isoleucine degradation: 1, 0
- Methane metabolism: 1, 2
- Energy Metabolism: 1, 0
- Membrane bioenergetics: 1, 0
- Putative Transporters: 1, 1
- Calvin cycle/Pentose phosphate pathway: 1, 1
- Glutathione metabolism: 1, 1
- Citrate cycle (TCA cycle): 1, 1
- Laminarine Metabolism: 1, 1
- 1 2 Propanediol Catabolism: 1, 1
- Inositol Metabolism: 1, 1
- NAD Metabolism: 1, 1
- Other: 1, 0
- Nitrite metabolism: 1, 1
- Arabinogalactan biosynthesis: 1, 0
- Amino Acid Metabolism: 1, 2
- Phenylalanine metabolism: 1, 5
- Vitamin B6 metabolism: 1, 2
- Pyridoxine Metabolism: 1, 1
- Alternate Carbon source: 1, 0
- Glyoxylate and dicarboxylate metabolism: 1, 0
- Oxidoreduction of electron transfer metabolites: 1, 1
- Sulfur Cysteine and methionine metabolism: 1, 0
- Cofactor and Prosthetic Group Metabolism: 1, 3
- Tryptophan metabolism: 1, 3
- Aromatic Compounds Degradation, B Ketoadipate pathway: 1, 2

Biomass reaction Biomass reaction: 0.000215957 10-Formyltetrahydrofolate + 0.497466 L-Alanine + 0.000215957 S-Adenosyl-L-methionine + 0.286451 L-Arginine + 0.233442 L-Asparagine + 0.233442 L-Aspartate + 52.4155 ATP + 0.00504062 Calcium + 0.00504062 Chloride + 0.000557809 Coenzyme A + 9.68419e-05 Co2+ + 0.129292 CTP + 0.000686609 Cu2+ + 0.0886878 L-Cysteine + 0.0253397 DATP + 0.0261638 DCTP + 0.0261638 DGTP + 0.0253397 DTTP + 0.000215957 Flavin adenine dinucleotide oxidized + 0.00650293 Fe2+ + 0.00756142 Fe3+ + 0.254849 L-Glutamine + 0.254849 L-Glutamate + 0.59329 Glycine + 0.208303 GTP + 47.0666 H2O + 0.0917461 L-Histidine + 0.281354 L-Isoleucine + 0.189029 Potassium + 0.436303 L-Leucine + 0.332324 L-Lysine + 0.148832 L-Methionine + 0.00840103 Magnesium + 0.000215957 5,10-Methylenetetrahydrofolate + 0.000669178 Mn2+ + 9.68419e-05 Menaquinol 8 + 0.00177318 Nicotinamide adenine dinucleotide + 0.000432883 Nicotinamide adenine dinucleotide phosphate + 0.179414 L-Phenylalanine + 0.214074 L-Proline + 0.000215957 Pyridoxal 5'-phosphate + 0.000215957 Riboflavin + 0.208977 L-Serine + 0.004201 Sulfate + 0.000215957 5,6,7,8-Tetrahydrofolate + 0.000215957 Thiamine diphosphate + 0.245675 L-Threonine + 0.0550478 L-Tryptophan + 0.133541 L-Tyrosine + 0.0968419 Undecaprenyl-diphospho-N-acetylmuramoyl-(N-acetylglucosamine)-L-ala-D-glu-meso-2,6-diaminopimeloyl-D-ala-D-ala + 0.139553 UTP + 0.409798 L-Valine + 0.000330231 Zinc => 52.2462 ADP + 52.2462 H+ + 52.242 Phosphate + 0.749462 Diphosphate